Urea cycle in Shimia litoralis

Class: Nitrogen metabolism. Proteins placed by automatic annotation (unreviewed entries).

Sub-pathway: L-ornithine and urea from L-arginine
Step 1 of 1: arginase (EC 3.5.3.1). Genes: rocF (FAP39_10385, A0A4U7N400), rocF (FAP39_09195, A0A4U7N4I7)
  L-arginine + H2O = urea + L-ornithine [RHEA:20569]
